Na+-translocating Fd:NADH oxidoreductase in Paralcaligenes KSB-10

Genome GCF_021266465.1 (Betaproteobacteria); 1 of 6 orthologous groups present.

- RnfB, Na+-translocating ferredoxin:NAD+ oxidoreductase RNF, RnfB subunit (COG2878; EC 7.2.1.2): LSG25_RS06635 (WP_232743901.1, 218 aa)
  2 reduced [2Fe-2S]-[ferredoxin] + Na(+)(in) + NAD(+) + H(+) = 2 oxidized [2Fe-2S]-[ferredoxin] + Na(+)(out) + NADH
Not found in this genome: RnfA (COG4657), RnfC (COG4656), RnfD (COG4658), RnfE (COG4660), RnfG (COG4659)
